Type IVB secretion/DNA transfer system in Tomitella fengzijianii HY188

Genome GCF_007559025.1 (Actinomycetota); 1 of 7 orthologous groups present.

- DotG, Type IVB secretion/DNA transfer system protein DotG/IcmE, contains pentapeptide repeats (COG1357): FO059_RS16480 (WP_143910031.1, 219 aa)
Not found in this genome: DotC (COG6034), DotD (COG6035), DotE (COG6036), DotF (COG6037), DotH (COG6038), DotN (COG6039)
